Riboflavin metabolism in Moorea producens PAL 8 15 08 1
Subsystem of EMBL GEMs Moorea producens PAL 8 15 08 1, a genome-scale metabolic model of Moorea producens PAL 8 15 08 1. It holds 3 reactions and 4 genes.
The model file names no subsystems; reactions are grouped by the subsystem or pathway that their identifiers have in BiGG, VMH, KEGG or MetaCyc, so a group may be only a fragment of its pathway.

1. ACP1 FMN (ACP1_FMN), EC 3.1.3.2
   FMN + H2O => Phosphate + Riboflavin  (cytosol)
   Genes: WP_070395213.1

2. GTP cyclohydrolase II (GTPCII)
   GTP + 3 H2O => Formate + 2 H+ + Diphosphate + 2 5 Diamino 6 hydroxy 4 5 phosphoribosylamino pyrimidine  (cytosol)
   Genes: WP_070393645.1 or WP_070396618.1

3. Diaminohydroxyphosphoribosylaminopyrimidine deaminase (DHPPDA)
   H+ + H2O + 2 5 Diamino 6 hydroxy 4 5 phosphoribosylamino pyrimidine => 5-Amino-6-(5'-phosphoribosylamino)uracil + Ammonium  (cytosol)
   Genes: WP_070393275.1